EMBL GEMs Knoellia subterranea KCTC 19937: Murein Recycling
Organism: Knoellia subterranea KCTC 19937
20 reactions and 9 genes.
The model file names no subsystems; reactions are grouped by the subsystem or pathway that their identifiers have in BiGG, VMH, KEGG or MetaCyc, so a group may be only a fragment of its pathway.

1. D-alanine-D-alanine dipeptidase (ALAALAD), EC 3.4.13.22
   D-Alanyl-D-alanine + H2O => 2 D-Alanine  (cytosol)
   Genes: WP_052112356.1

2. Murein D,D-endopeptidase (murein5px4p) (periplasm) (MDDEP3pp)
   H2O + Two disacharide linked murein units, pentapeptide crosslinked tetrapeptide (A2pm->D-ala) (middle of chain) => Two linked disacharide pentapeptide and tetrapeptide murein units (uncrosslinked, middle of chain)  (periplasm)

3. Murein L,D-endopeptidase (murein5px3p) (periplasm) (MLDEP2pp)
   H2O + Two disacharide linked murein units, pentapeptide corsslinked tripeptide (A2pm->A2pm) (middle of chain) => Two linked disacharide pentapeptide and tripeptide murein units (uncrosslinked, middle of chain)  (periplasm)
   Genes: WP_035902097.1 or WP_035902338.1 or WP_052112352.1 or WP_084763930.1

4. Murein lytic transglycosylase (murein4p4p) (periplasm) (MLTGY1pp)
   Two linked disacharide tetrapeptide murein units (uncrosslinked, middle of chain) => 2 N-Acetyl-D-glucosamine(anhydrous)N-Acetylmuramyl-tetrapeptide  (periplasm)
   Genes: WP_052111752.1

5. GlcNAc-anhMurNAc tetrapeptide transport in via proton symport (periplasm) (AGM4Pt2pp)
   N-Acetyl-D-glucosamine(anhydrous)N-Acetylmuramyl-tetrapeptide [periplasm] + H+ [periplasm] => N-Acetyl-D-glucosamine(anhydrous)N-Acetylmuramyl-tetrapeptide [cytosol] + H+ [cytosol]

6. N-Acetyl-D-glucosamine(anhydrous)N-Acetylmuramyl-tetrapeptide amidase (AGM4PA)
   N-Acetyl-D-glucosamine(anhydrous)N-Acetylmuramyl-tetrapeptide + H2O => L-alanine-D-glutamate-meso-2,6-diaminoheptanedioate-D-alanine + N-Acetyl-D-glucosamine(anhydrous)N-Acetylmuramic acid  (cytosol)
   Genes: WP_052111935.1

7. Tetrapeptide L,D-carboxypeptidase (4PCP)
   L-alanine-D-glutamate-meso-2,6-diaminoheptanedioate-D-alanine + H2O => L-alanine-D-glutamate-meso-2,6-diaminoheptanedioate + D-Alanine  (cytosol)
   Genes: WP_035904328.1

8. UDP-N-acetylmuramate:L-alanyl-gamma-D-glutamyl-meso-diaminopimelate ligase (UM3PL)
   L-alanine-D-glutamate-meso-2,6-diaminoheptanedioate + ATP + UDP-N-acetylmuramate => ADP + H+ + Phosphate + UDP-N-acetylmuramoyl-L-alanyl-D-gamma-glutamyl-meso-2,6-diaminopimelate  (cytosol)

9. N-Acetyl-D-glucosamine(anhydrous)N-Acetylmuramyl beta -1,4-N-acetylglucosaminidase (AGMH)
   N-Acetyl-D-glucosamine(anhydrous)N-Acetylmuramic acid + H2O => N-Acetyl-D-glucosamine + 1,6-anhydrous-N-Acetylmuramate  (cytosol)
   Genes: WP_035905020.1

10. N-acetylglucosamine kinase (ACGAMK), EC 2.7.1.59
   N-Acetyl-D-glucosamine + ATP => N-Acetyl-D-glucosamine 6-phosphate + ADP + H+  (cytosol)

11. 1,6-anhydrous-N-Acetylmuramate kinase (ANHMK)
   1,6-anhydrous-N-Acetylmuramate + ATP + H2O => N-acetylmuramate 6-phosphate + ADP + H+  (cytosol)

12. N-Acetyl-D-glucosamine(anhydrous)N-Acetylmuramyl-tetrapeptide L,D-carboxypeptidase (AGM4PCP)
   N-Acetyl-D-glucosamine(anhydrous)N-Acetylmuramyl-tetrapeptide + H2O => D-Alanine + N-Acetyl-D-glucosamine(anhydrous)N-Acetylmuramyl-tripeptide  (cytosol)
   Genes: WP_035904328.1

13. N-Acetyl-D-glucosamine(anhydrous)N-Acetylmuramyl-tripeptide amidase (AGM3PA)
   N-Acetyl-D-glucosamine(anhydrous)N-Acetylmuramyl-tripeptide + H2O => L-alanine-D-glutamate-meso-2,6-diaminoheptanedioate + N-Acetyl-D-glucosamine(anhydrous)N-Acetylmuramic acid  (cytosol)
   Genes: WP_052111935.1

14. N-Acetyl-D-glucosamine(anhydrous)N-Acetylmuramyl-tripeptide beta -1,4-N-acetylglucosaminidase (AGM3PH)
   N-Acetyl-D-glucosamine(anhydrous)N-Acetylmuramyl-tripeptide + H2O => N-Acetyl-D-glucosamine + 1,6-anhydrous-N-Acetylmuramyl-tripeptide  (cytosol)
   Genes: WP_035905020.1

15. Anhydrous-N-Acetylmuramyl-tripeptide amidase (AM3PA)
   1,6-anhydrous-N-Acetylmuramyl-tripeptide + H2O => L-alanine-D-glutamate-meso-2,6-diaminoheptanedioate + 1,6-anhydrous-N-Acetylmuramate  (cytosol)
   Genes: WP_052111935.1

16. N-Acetyl-D-glucosamine(anhydrous)N-Acetylmuramyl-tetrapeptide beta -1,4-N-acetylglucosaminidase (AGM4PH)
   N-Acetyl-D-glucosamine(anhydrous)N-Acetylmuramyl-tetrapeptide + H2O => N-Acetyl-D-glucosamine + 1,6-anhydrous-N-Acetylmuramyl-tetrapeptide  (cytosol)
   Genes: WP_035905020.1

17. Anhydrous-N-Acetylmuramyl-tetrapeptide amidase (AM4PA)
   1,6-anhydrous-N-Acetylmuramyl-tetrapeptide + H2O => L-alanine-D-glutamate-meso-2,6-diaminoheptanedioate-D-alanine + 1,6-anhydrous-N-Acetylmuramate  (cytosol)
   Genes: WP_052111935.1

18. Anhydrous-N-Acetylmuramyl-tetrapeptide L,D-carboxypeptidase (AM4PCP)
   1,6-anhydrous-N-Acetylmuramyl-tetrapeptide + H2O => D-Alanine + 1,6-anhydrous-N-Acetylmuramyl-tripeptide  (cytosol)
   Genes: WP_035904328.1

19. Murein lytic transglycosylase (murein4p3p) (periplasm) (MLTGY2pp)
   Two linked disacharide tetrapeptide and tripeptide murein units (uncrosslinked, middle of chain) => N-Acetyl-D-glucosamine(anhydrous)N-Acetylmuramyl-tripeptide + N-Acetyl-D-glucosamine(anhydrous)N-Acetylmuramyl-tetrapeptide  (periplasm)
   Genes: WP_052111752.1

20. GlcNAc-anhMurNAc tripeptide transport in via proton symport (periplasm) (AGM3Pt2pp)
   N-Acetyl-D-glucosamine(anhydrous)N-Acetylmuramyl-tripeptide [periplasm] + H+ [periplasm] => N-Acetyl-D-glucosamine(anhydrous)N-Acetylmuramyl-tripeptide [cytosol] + H+ [cytosol]

Genes: WP_035904328.1, WP_052111935.1, WP_035905020.1, WP_052112356.1, WP_035902097.1, WP_035902338.1, WP_052112352.1, WP_084763930.1, WP_052111752.1